Organism: Musa balbisiana
Source: MbalbisianaCyc enzyme list, placed on PMN pathways by enzyme name (computationally predicted pathway/genome database)

Steps:
1. phytol + CTP => H+ + phytyl monophosphate + CDP (EC 2.7.1.182)
   enzyme: phytol kinase, encoded by ITC1587_BCHR1_G00897
2. phytyl monophosphate + a nucleoside triphosphate => phytyl diphosphate + a nucleoside diphosphate (EC 2.7.4)
   no enzyme is linked to this step in the database

Genes (1): ITC1587_BCHR1_G00897

This is the pathway phytol salvage pathway

Identifier: PWY-5107
Synonyms: phytyl-PP biosynthesis (from phytol); phytyl-diphosphate biosynthesis (from phytol)
Pathway class: Diterpenoid Biosynthesis
Linked pathways: phytyl diphosphate -> vitamin E biosynthesis (tocopherols) -> phylloquinol biosynthesis; phytol -> chlorophyll a degradation I
Evidence in the reference record: experimental
References: PMID 16306049, 16361393

Summary (from the reference record of this pathway):
General Information: During senescence chlorophyll is degraded by chlorophyllase. This results in the release of large amounts of chlorophyllide and phytol. Although the degradation pathway of chlorophyllide (see chlorophyll a degradation I) has been the subject of a number of studies, the fate of phytol is not so clear. It has been shown that chlorophyll degradation is linked to vitamin E biosynthesis (tocopherols) during senescence, prompting the hypothesis that phytol released from chlorophyll might be channeled into tocopherol synthesis via a salvage pathway. This view was further supported by the phenotype of the Arabidopsis phytol kinase mutant vte5-1. Blocking the first step of phytol salvage, the mutant seed tocopherol levels were reduced to 20% of the wild type[PMID 16361393]. Feeding experiments of Arabidopsis seedlings with radioactive phytol have indeed shown that, besides chlorophyll, free phytol is incorporated into tocopherol and a variety of undefined lipid esters [PMID 16306049]. Moreover, although it is unlikely that large amounts of phytol released from chlorophyll degradation be incorporated into phylloquinone, this compound was nevertheless identified as a product of phytol recycling along with the other lipid esters [PMID 16306049]. Enzymatic steps: Although both enzyme activities required for this pathway (phytol kinase and phytyl-P kinase activities) have been detected in plants, only the enzymes catalyzing the phytol kinase reaction has been isolated: a mutant involved in tocopherol biosynthesis in Arabidopsis (vte5-1) has been shown to be affected in phytyl-P formation. The gene affected by the mutation was subsequently shown to encode a protein with phytol kinase activity when heterologously expressed in E. coli[PMID 16361393].
